One subsystem of EMBL GEMs Anaeromyxobacter dehalogenans 2CP 1, a genome-scale metabolic model of Anaeromyxobacter dehalogenans 2CP 1: 3 reactions and 1 gene.
The model file names no subsystems; reactions are grouped by the subsystem or pathway that their identifiers have in BiGG, VMH, KEGG or MetaCyc, so a group may be only a fragment of its pathway.

- H2O + P-Cresol + 2 Periplasmic cytochromes c type oxidized -> 2 H+ + 4-Hydroxy-benzyl alcohol + 2 Periplasmic cytochromes c type - reduced in the periplasm. P-cresol methylhydroxylase (membrane bound, enzyme), no gene assigned.
- 4 H+ + Succinyl-CoA + Benzoate <-> Succinate + Benzoyl-CoA in the cytosol. Succinyl:benzoate CoA transferase, encoded by WP_012632370.1.
- 4-Hydroxybenzoate + Succinyl-CoA <-> Succinate + 4 hydroxybenoyl CoA in the cytosol. Succinyl:4-hydroxybenzoate CoA transferase, encoded by WP_012632370.1.

Subsystem: Aromatic Compound degradation